Organism: Mycobacteroides chelonae. Proteins placed by automatic annotation (unreviewed entries).

Sub-pathway: sulfite from sulfate
Step 1 of 3: sulfate adenylyltransferase (EC 2.7.7.4); adenylyl-sulfate kinase (EC 2.7.1.25). Genes: cysC (BKG84_04020, A0A1S1M4C5), cysC (BKG84_15045, A0A1S1M818)
  sulfate + ATP + H(+) = adenosine 5'-phosphosulfate + diphosphate [RHEA:18133]
  adenosine 5'-phosphosulfate + ATP = 3'-phosphoadenylyl sulfate + ADP + H(+) [RHEA:24152]

Pathway: hydrogen sulfide biosynthesis (sulfur metabolism) in Mycobacteroides chelonae.
